One subsystem of 2699836.3 (emmamglass/ProbioticsAndWomensHealth), a genome-scale metabolic model of Staphylococcus roterodami: 16 reactions and 14 genes.
The model file names no subsystems; reactions are grouped by the subsystem or pathway that their identifiers have in BiGG, VMH, KEGG or MetaCyc, so a group may be only a fragment of its pathway.
The model names genes by KEGG entries, such as suh:SAMSHR1132_20930. These are probably homologs, not this organism's own genes.

- H2O + GTP → 8-amino-2,12,12-trihydroxy-4,4a,5a,6,9,10,11,11a,12,12a-decahydro-[1,3,2]dioxaphosphinino[4',5':5,6]pyrano[3,2-g]pteridine 2-oxide + PPi + H+ in the cytosol. Molybdenum Cofactor Biosynthesis Protein 1 (EC 4.1.99.18), encoded by suh:SAMSHR1132_20930.
- L-Glutamine + Chorismate ⇌ ADC + L-Glutamate in the cytosol. Aminodeoxychorismate Synthase (EC 2.6.1.85), encoded by suh:SAMSHR1132_06580 or suh:SAMSHR1132_06590.
- Dihydropteroate + ATP + L-Glutamate → Dihydrofolate + ADP + Phosphate + H+ in the cytosol. 7,8-dihydrofolate synthetase (EC 6.3.2.12, 6.3.2.17), encoded by suh:SAMSHR1132_14910.
- ADC → ABEE + Pyruvate + H+ in the cytosol. Aminodeoxychorismate Lyase (EC 4.1.3.38), encoded by suh:SAMSHR1132_06600.
- 2-Amino-4-hydroxy-6-hydroxymethyl-7-8-dihydropteridinediphosphate + ABEE → PPi + Dihydropteroate in the cytosol. (2-amino-4-hydroxy-7,8-dihydropteridin-6-yl)methyl-diphosphate:4-aminobenzoate 2-amino-4-hydroxydihydropteridine-6-methenyltransferase (EC 2.5.1.15), encoded by suh:SAMSHR1132_04580.
- ABEE + 6-hydroxymethyl dihydropterin ⇌ H2O + Dihydropteroate in the cytosol. 2-Amino-4-hydroxy-6-hydroxymethyl-7,8-dihydropteridine:4- (EC 2.5.1.15), encoded by suh:SAMSHR1132_04580.
- H2O + GTP → Formamidopyrimidine nucleoside triphosphate + H+ in the cytosol. Gtp 8,9-Hydrolase (EC 3.5.4.16), encoded by fhw:RN87_10640 or suh:SAMSHR1132_05100.
- H2O + Formamidopyrimidine nucleoside triphosphate ⇌ 2,5-Diaminopyrimidine nucleoside triphosphate + Formate + H+ in the cytosol. Formamidopyrimidine Nucleoside Triphosphate Amidohydrolase (EC 3.5.4.16), encoded by fhw:RN87_10640 or suh:SAMSHR1132_05100.
- 2,5-Diaminopyrimidine nucleoside triphosphate ⇌ 2,5-Diamino-6-(5'-triphosphoryl-3',4'-trihydroxy-2'-oxopentyl)- amino-4-oxopyrimidine in the cytosol. 2,5-Diaminopyrimidine Nucleoside Triphosphate Mutase (EC 3.5.4.16), encoded by fhw:RN87_10640 or suh:SAMSHR1132_05100.
- 2,5-Diamino-6-(5'-triphosphoryl-3',4'-trihydroxy-2'-oxopentyl)- amino-4-oxopyrimidine → H2O + 7,8-Dihydroneopterin 3'-triphosphate in the cytosol. 2-Amino-4-Hydroxy-6-(Erythro-1,2,3-Trihydroxypropyl) Dihydropteridine Triphosphate Hydrolase (EC 3.5.4.16), encoded by fhw:RN87_10640 or suh:SAMSHR1132_05100.
- 7,8-Dihydroneopterin 3'-triphosphate + 3 H2O → Dihydroneopterin + 3 Phosphate + 2 H+ in the cytosol. 2-Amino-4-Hydroxy-6-(Erythro-1,2,3-Trihydroxypropyl) Dihydropteridine Triphosphate Phosphohydrolase (Alkaline Optimum) (EC 3.1.3.1), encoded by llm:llmg_1854 or suh:SAMSHR1132_24500.
- Dihydroneopterin ⇌ Glycolaldehyde + 6-hydroxymethyl dihydropterin in the cytosol. Dihydroneopterin Aldolase (EC 4.1.2.25), encoded by suh:SAMSHR1132_04590.
- ATP + 6-hydroxymethyl dihydropterin ⇌ AMP + 2 H+ + 2-Amino-4-hydroxy-6-hydroxymethyl-7-8-dihydropteridinediphosphate in the cytosol. 2-amino-4-hydroxy-6-hydroxymethyldihydropteridine diphosphokinase (EC 2.7.6.3), encoded by suh:SAMSHR1132_04600.
- 7,8-Dihydroneopterin 3'-triphosphate ⇌ Triphosphate + 6-Pyruvoyltetrahydropterin in the cytosol. 2-Amino-4-Hydroxy-6-(Erythro-1,2,3-Trihydroxypropyl) Dihydropteridine Triphosphate Lyase (EC 4.2.3.12), encoded by suh:SAMSHR1132_06560.
- H2O + 7,8-Dihydroneopterin 3'-triphosphate ⇌ 2-amino-4-oxo-3,4,5,6,7,8-hexahydropteridine-6-carboxylate + H+ + Acetaldehyde + Triphosphate in the cytosol. 7,8-Dihydroneopterin 3'-Triphosphate Acetaldehyde-Lyase (6-Carboxy-5,6,7,8-Tetrahydropterin And Triphosphate-Forming) (EC 4.1.2.50), encoded by suh:SAMSHR1132_06560.
- 2-amino-4-oxo-4,7-dihydro-3H-pyrrolo[2,3-d]pyrimidine-5-carboxylate + ATP + NH3 → 7-Cyano-7-deazaguanine + H2O + ADP + Phosphate + H+ in the cytosol. 7-carboxy-7-carbaguanine:ammonia ligase (ADP-forming) (EC 6.3.4.20), encoded by suh:SAMSHR1132_06570.

Genes: llm:llmg_1854, suh:SAMSHR1132_24500, suh:SAMSHR1132_20930, suh:SAMSHR1132_04590, suh:SAMSHR1132_14910, suh:SAMSHR1132_06580, suh:SAMSHR1132_06590, fhw:RN87_10640, suh:SAMSHR1132_05100, suh:SAMSHR1132_06600, suh:SAMSHR1132_04580, suh:SAMSHR1132_06570, suh:SAMSHR1132_04600, suh:SAMSHR1132_06560

Subsystem: Folate biosynthesis